Coenzyme F0 biosynthesis in Aeromicrobium terrae

Class: Cofactor biosynthesis. Proteins placed by automatic annotation (unreviewed entries).

Member: 5-amino-6-(D-ribitylamino)uracil--L-tyrosine 4-hydroxyphenyl transferase (EC 2.5.1.147); 7,8-didemethyl-8-hydroxy-5-deazariboflavin synthase (EC 4.3.1.32). Genes: FHP06_09665 (A0A5C8NGR2)
  5-amino-6-(D-ribitylamino)uracil + L-tyrosine + S-adenosyl-L-methionine = 5-amino-5-(4-hydroxybenzyl)-6-(D-ribitylimino)-5,6-dihydrouracil + 2-iminoacetate + 5'-deoxyadenosine + L-methionine + H(+) [RHEA:55200]
  5-amino-5-(4-hydroxybenzyl)-6-(D-ribitylimino)-5,6-dihydrouracil + S-adenosyl-L-methionine = 7,8-didemethyl-8-hydroxy-5-deazariboflavin + 5'-deoxyadenosine + L-methionine + NH4(+) + H(+) [RHEA:55204]
